Phytohormone action > signalling peptides > NCRP (non-cysteine-rich-peptide) category > TDL-peptide activity > TDL-precursor polypeptide
Fragaria vesca, MapMan bin assignment (PLAZA 5.0)

Identifier: 11.10.1.7.1
Parent bin: Phytohormone action > signalling peptides > NCRP (non-cysteine-rich-peptide) category > TDL-peptide activity

Genes assigned to this bin (4):
FvH4_3g00520 FvH4_3g11000 FvH4_4g19680 FvH4_5g08940
